# Lus10026510.g targets

Organism: Linum usitatissimum
Source: PlantRegMap
Method: promoter motif matches that lie in conserved elements or pass the FunTFBS conservation filter

Targets with a functional binding site (FunTFBS) (16):
Lus10038784.g, Lus10024926.g, Lus10016993.g, Lus10002666.g, Lus10014268.g, Lus10011339.g, Lus10021507.g, Lus10029030.g, Lus10030564.g, Lus10000903.g, Lus10034236.g, Lus10012910.g, Lus10043119.g, Lus10040007.g, Lus10036690.g, Lus10026691.g
